Organism: Pedobacter xixiisoli. Proteins placed by automatic annotation (unreviewed entries).

Sub-pathway: pyridoxal 5'-phosphate from pyridoxine 5'-phosphate
Step 1 of 1: pyridoxal 5'-phosphate synthase (EC 1.4.3.5). Genes: pdxH (SAMN06297358_0945, A0A285ZTL6)
  pyridoxine 5'-phosphate + O2 = pyridoxal 5'-phosphate + H2O2 [RHEA:15149]
  pyridoxamine 5'-phosphate + O2 + H2O = pyridoxal 5'-phosphate + H2O2 + NH4(+) [RHEA:15817]

Pathway: pyridoxal 5'-phosphate salvage (cofactor metabolism) in Pedobacter xixiisoli.
